Neuroactive ligand signaling - Scheffersomyces stipitis
KEGG pathway pic04082
Organism: Scheffersomyces stipitis (Eukaryotes > Fungi > Ascomycetes > Pichiomycetes)
The steps and any description are KEGG's general ones. This genome's genes are matched to them by orthology.
Class: Environmental Information Processing > Signaling molecules and interaction

Neuroactive ligand signaling is a process where receptors and ligands on the cell membrane initiate intracellular signaling pathways. It plays a crucial role in the development of various brain disorders.

[Genes]
- PICST_81215: protein kinase [K02677; EC 2.7.11.13]
